Organism: Saccharum spontaneum

Inferred computationally, by protein orthology, from the curated rice pathway; names of forms and residue numbers follow that pathway's proteins.

Steps (the source gives no order; links and order are inferred where one step's product is used by another):

1. Phosphorylation of FD1
Inputs: FD1:CIPK3
Outputs: Phosphorylated FD1:CIPK3
Compartment: nucleoplasm
Catalysed by: Sspon.02G0000740-1A, protein serine/threonine kinase activity (EC 2.7.11.-)
Where:
  FD1:CIPK3 = complex of Sspon.02G0000740-1A, Sspon.02G0008980-2B
  Phosphorylated FD1:CIPK3 = complex of Sspon.02G0000740-1A, phospho-Sspon.02G0008980-2B
  phospho-Sspon.02G0008980-2B: with phosphorylated residue
Next: step 2

2. Release of phosphorylated FD1
Inputs: Phosphorylated FD1:CIPK3
Outputs: phospho-Sspon.02G0008980-2B
Compartment: nucleoplasm
Next: step 5, step 6

3. Translocation of Hd3a:14-3-3 tetramer
Inputs: Hd3a:GF14C heterotetramer [cytosol]
Outputs: Hd3a:14-3-3 tetramer [nucleoplasm]
Where:
  Hd3a:GF14C heterotetramer = complex of 2 Homologues of GF14C, 2 Sspon.08G0014540-1A
  Homologues of GF14C = any of Sspon.06G0006090-4D, Sspon.06G0006090-1A
  Hd3a:14-3-3 tetramer = complex of 2 Sspon.08G0014540-1A, 2 Homologues of GF14C
Next: step 5, step 6

4. Translocation of RFT1:14-3-3 tetramer
Inputs: Hd3a:GF14C heterotetramer [cytosol]
Outputs: Hd3a:14-3-3 tetramer [nucleoplasm]
Next: step 5, step 6

5. Formation of FAC (Hd3a:14-3-3:FD1)
Inputs: 2 phospho-Sspon.02G0008980-2B + Hd3a:14-3-3 tetramer
Outputs: FAC (Hd3a:14-3-3:FD1)
Compartment: nucleoplasm
Where:
  FAC (Hd3a:14-3-3:FD1) = complex of 2 phospho-Sspon.02G0008980-2B, Hd3a:14-3-3 tetramer
Next: step 7

6. Formation of FAC (RFT1:14-3-3:FD1)
Inputs: Hd3a:14-3-3 tetramer + 2 phospho-Sspon.02G0008980-2B
Outputs: FAC (Hd3a:14-3-3:FD1)
Compartment: nucleoplasm
Next: step 7

7. Expression of MADS14
Outputs: Sspon.01G0028420-2D
Compartment: nucleoplasm
Positive regulators: FAC (Hd3a:14-3-3:FD1)

Participating genes (6): Sspon.01G0028420-2D, Sspon.02G0000740-1A, Sspon.02G0008980-2B, Sspon.06G0006090-1A, Sspon.06G0006090-4D, Sspon.08G0014540-1A

Name of the pathway: Transition from vegetative to reproductive shoot apical meristem
Plant Reactome R-SSP-8934257; GO: inflorescence development (GO:0010229)

Part of: Inflorescence development